UMP biosynthesis via de novo pathway in Croceicoccus ponticola

Class: Pyrimidine metabolism. Proteins placed by automatic annotation (unreviewed entries).

Sub-pathway: (S)-dihydroorotate from bicarbonate
Step 1 of 3: carbamoyl-phosphate synthase (glutamine-hydrolyzing) (EC 6.3.5.5); glutaminase (EC 3.5.1.2). Genes: carA (EKN06_03160, A0A437H100)
  hydrogencarbonate + L-glutamine + 2 ATP + H2O = carbamoyl phosphate + L-glutamate + 2 ADP + phosphate + 2 H(+) [RHEA:18633]
  L-glutamine + H2O = L-glutamate + NH4(+) [RHEA:15889]
Step 1 of 3: carbamoyl-phosphate synthase (glutamine-hydrolyzing) (EC 6.3.5.5); carbamoyl-phosphate synthase (ammonia) (EC 6.3.4.16). Genes: carB (EKN06_03150, A0A437H0P5)
  hydrogencarbonate + L-glutamine + 2 ATP + H2O = carbamoyl phosphate + L-glutamate + 2 ADP + phosphate + 2 H(+) [RHEA:18633]
  hydrogencarbonate + NH4(+) + 2 ATP = carbamoyl phosphate + 2 ADP + phosphate + 2 H(+) [RHEA:18029]
Step 2 of 3: aspartate carbamoyltransferase (EC 2.1.3.2). Genes: pyrB (EKN06_10875, A0A437GWL8)
  carbamoyl phosphate + L-aspartate = N-carbamoyl-L-aspartate + phosphate + H(+) [RHEA:20013]

Sub-pathway: orotate from (S)-dihydroorotate (quinone route)
Step 1 of 1: dihydroorotate dehydrogenase (quinone) (EC 1.3.5.2). Genes: pyrD (EKN06_06895, A0A437GYC1)
  (S)-dihydroorotate + a quinone = orotate + a quinol [RHEA:30187]

Sub-pathway: UMP from orotate
Step 1 of 2: orotate phosphoribosyltransferase (EC 2.4.2.10). Genes: pyrE (EKN06_05240, A0A437H1Q9)
  orotidine 5'-phosphate + diphosphate = orotate + 5-phospho-alpha-D-ribose 1-diphosphate [RHEA:10380]
Step 2 of 2: orotidine-5'-phosphate decarboxylase (EC 4.1.1.23). Genes: pyrF (EKN06_01540, A0A437H040)
  orotidine 5'-phosphate + H(+) = UMP + CO2 [RHEA:11596]
